Organism: Homo sapiens

Components:
PRDM16 (Histone-lysine N-methyltransferase PRDM16, UniProt Q9HAZ2)
DLGAP4 (DLG-associated protein 4, UniProt Q9Y2H0)

hu.MAP: huMAP3_03064.1
Evidence: machine learning method evidence used in automatic assertion (ECO:0008004)

Complex: Predicted complex DLGAP4-PRDM16
Complex Portal accession: CPX-25324